One subsystem of AGORA2 Oscillibacter ruminantium GH1, a genome-scale metabolic model of Oscillibacter ruminantium GH1, version 2.01: 5 reactions and 9 genes.
Reactions are grouped by the subsystem they have in other AGORA2 strains.

1. glutamate racemase, EC 5.1.1.3
   D-Glutamate ⇌ L-glutamate  (cytoplasm)
   Genes: ON16_RS05305

2. Glutamine Synthetase, EC 6.3.1.2
   ATP + L-glutamate + Ammonium → ADP + L-glutamine + H+ + phosphate  (cytoplasm)
   Genes: ON16_RS01495

3. glutaminase, EC 1.4.1.13, 1.4.7.1, 3.5.1.2, 3.5.1.38, 4.3.3.6, 6.3.4.2, 6.3.5.2, 6.3.5.4, 6.3.5.5
   L-glutamine + H2O → L-glutamate + Ammonium  (cytoplasm)
   Genes: ON16_RS00655 or ON16_RS06690

4. glutamate dehydrogenase (NADP), EC 1.4.1.4
   L-glutamate + H2O + NADP+ ⇌ 2-Oxoglutarate + H+ + NADPH + Ammonium  (cytoplasm)
   Genes: ON16_RS10305

5. L-Glutamate:NADP+ oxidoreductase (transaminating), EC 1.4.1.13
   2 L-glutamate + NADP+ ⇌ 2-Oxoglutarate + L-glutamine + H+ + NADPH  (cytoplasm)
   Genes: (ON16_RS05725 or ON16_RS04200 or ON16_RS14520) and ON16_RS07600

Subsystem: Glutamate metabolism